Mureine biosynthesis in Euzebya pacifica DY32-46

Genome GCF_003344865.1 (Actinomycetota); 11 of 11 orthologous groups present.

- MurA, UDP-N-acetylglucosamine enolpyruvyl transferase (COG0766; EC 2.5.1.7): DVS28_RS18435 (WP_114592768.1, 452 aa)
- MurB, UDP-N-acetylmuramate dehydrogenase (COG0812; 1.3.1.98): DVS28_RS14525 (WP_114592091.1, 329 aa)
- MurC, UDP-N-acetylmuramate-alanine ligase (COG0773; EC 6.3.2.8): DVS28_RS14530 (WP_114592092.1, 474 aa)
- MurD, UDP-N-acetylmuramoylalanine-D-glutamate ligase (COG0771; EC 6.3.2.9): DVS28_RS14545 (WP_114592095.1, 424 aa)
- MurE, UDP-N-acetylmuramyl tripeptide synthase (COG0769; EC 6.3.2.13): DVS28_RS14560 (WP_216826048.1, 493 aa)
- MurF, UDP-N-acetylmuramyl pentapeptide synthase (COG0770; EC 6.3.2.10): DVS28_RS14555 (WP_114592097.1, 459 aa)
- Rfe, UDP-N-acetylmuramyl pentapeptide phosphotransferase/UDP-N-acetylglucosamine-1-phosphate transferase (COG0472; EC 2.7.8.13): DVS28_RS08430 (WP_164710185.1, 365 aa), DVS28_RS14550 (WP_114592096.1, 346 aa), DVS28_RS18505 (WP_114592781.1, 388 aa)
- MurG, UDP-N-acetylglucosamine:LPS N-acetylglucosamine transferase (COG0707; EC 2.4.1.227): DVS28_RS04710 (WP_216826395.1, 398 aa), DVS28_RS14535 (WP_164710557.1, 379 aa)
- MurI, Glutamate racemase (COG0796; EC 5.1.1.3): DVS28_RS06780 (WP_114590788.1, 266 aa)
- DdlA, D-alanine-D-alanine ligase (COG1181; EC 6.3.2.4): DVS28_RS05210 (WP_114590519.1, 603 aa), DVS28_RS17050 (WP_114592528.1, 390 aa), DVS28_RS21385 (WP_164710873.1, 313 aa), DVS28_RS25030 (WP_114593893.1, 319 aa)
- Alr, Alanine racemase (COG0787; EC 5.1.1.1): DVS28_RS21665 (WP_164710886.1, 372 aa)
